Organism: Pseudomonas segetis. Proteins placed by automatic annotation (unreviewed entries).

Sub-pathway: glycine from L-serine
Step 1 of 1: glycine hydroxymethyltransferase (EC 2.1.2.1). Genes: glyA (SAMN05216255_1742, A0A239CLD0), glyA (SAMN05216255_2107, A0A239D866), glyA (SAMN05216255_3747, A0A239IAQ8)
  (6R)-5,10-methylene-5,6,7,8-tetrahydrofolate + glycine + H2O = (6S)-5,6,7,8-tetrahydrofolate + L-serine [RHEA:15481]

Pathway: glycine biosynthesis (amino-acid biosynthesis) in Pseudomonas segetis.
